One subsystem of EMBL GEMs Bacillus salsus IBRC M10078, a genome-scale metabolic model of Bacillus salsus IBRC M10078: 10 reactions and 13 genes.
The model file names no subsystems; reactions are grouped by the subsystem or pathway that their identifiers have in BiGG, VMH, KEGG or MetaCyc, so a group may be only a fragment of its pathway.

1. Fumarase, EC 4.2.1.2
   Fumarate + H2O <=> L-Malate  (cytosol)
   Genes: WP_090857975.1

2. Malate dehydrogenase, EC 1.1.1.37
   L-Malate + NAD+ <=> H+ + NADH + Oxaloacetate  (cytosol)
   Genes: WP_090849143.1

3. Citrate synthase, EC 2.3.3.3
   Acetyl-CoA + H2O + Oxaloacetate => Citrate + CoA + H+  (cytosol)
   Genes: WP_090849146.1 or WP_090849276.1

4. Aconitase, EC 4.2.1.3
   Citrate <=> Isocitrate  (cytosol)
   Genes: WP_090851607.1

5. Isocitrate dehydrogenase (NADP), EC 1.1.1.42
   Isocitrate + NADP+ <=> 2-Oxoglutarate + CO2 + NADPH  (cytosol)
   Genes: WP_090849144.1

6. 2 oxoglutarate decarboxylase, EC 4.1.1.71
   2-Oxoglutarate + H+ => CO2 + Succinic semialdehyde  (cytosol)
   Genes: WP_090849990.1

7. Malate dehydrogenase (ubiquinone 8 as acceptor)
   L-Malate + Ubiquinone-8 => Oxaloacetate + Ubiquinol-8  (cytosol)
   Genes: WP_090851920.1

8. Malate dehydrogenase (menaquinone 8 as acceptor)
   L-Malate + Menaquinone 8 => Menaquinol 8 + Oxaloacetate  (cytosol)
   Genes: WP_090851920.1

9. Succinate dehydrogenase, EC 1.3.5.1
   FADH2 + Fumarate => FAD + Succinate  (cytosol)
   Genes: WP_090849038.1 and WP_090849040.1 and WP_090849042.1

10. Succinyl-CoA synthetase (ADP-forming), EC 6.2.1.5
   ATP + CoA + Succinate <=> ADP + Phosphate + Succinyl-CoA  (cytosol)
   Genes: WP_090850310.1 and WP_090850312.1

Genes: WP_090851607.1, WP_090849146.1, WP_090849276.1, WP_090857975.1, WP_090849144.1, WP_090849143.1, WP_090851920.1, WP_090849990.1, WP_090849038.1, WP_090849040.1, WP_090849042.1, WP_090850310.1, WP_090850312.1

Subsystem: Citric Acid Cycle